Steroid 17-alpha-hydroxylase/17,20 lyase (1,25-dihydroxyvitamin D(3) 24-hydroxylase, mitochondrial, Cyp24a1, UniProt Q64441)

Organism: Mus musculus
EC: 1.14.15.16

Function
Has a role in maintaining calcium homeostasis. Catalyzes the NADPH-dependent 24-hydroxylation of calcidiol (25-hydroxyvitamin D(3)) and calcitriol (1-alpha,25-dihydroxyvitamin D(3)). The enzyme can perform up to 6 rounds of hydroxylation of calcitriol leading to calcitroic acid.

Reactions catalysed
17-Hydroxyprogesterone => Androstenedione
17a-Hydroxypregnenolone => Dehydroepiandrosterone
21-Deoxycortisol + Water + Acceptor => 11b-Hydroxyprogesterone + Oxygen + Reduced acceptor
Progesterone + Oxygen + Reduced acceptor => 17-Hydroxyprogesterone + Water + Acceptor
Pregnenolone + Oxygen + Reduced acceptor => 17a-Hydroxypregnenolone + Water + Acceptor
20α-Hydroxycholesterol + Oxygen + NADPH + Hydrogen Ion => 17a,20a-Dihydroxycholesterol + Water + NADP